Organism: Hymenobacter swuensis DY53. Proteins placed by automatic annotation (unreviewed entries).

Sub-pathway: UDP-alpha-D-glucuronate from UDP-alpha-D-glucose
Step 1 of 1: UDP-glucose 6-dehydrogenase (EC 1.1.1.22). Genes: Hsw_0796 (W8F1D7)
  UDP-alpha-D-glucose + 2 NAD(+) + H2O = UDP-alpha-D-glucuronate + 2 NADH + 3 H(+) [RHEA:23596]

Pathway: UDP-alpha-D-glucuronate biosynthesis (nucleotide-sugar biosynthesis) in Hymenobacter swuensis DY53.
